L-arginine biosynthesis in Cryptococcus wingfieldii CBS 7118

Class: Amino-acid biosynthesis. Proteins placed by automatic annotation (unreviewed entries).

Sub-pathway: N(2)-acetyl-L-ornithine from L-glutamate
Step 1 of 4: amino-acid N-acetyltransferase (EC 2.3.1.1). Genes: L198_00926 (A0A1E3K476)
  L-glutamate + acetyl-CoA = N-acetyl-L-glutamate + CoA + H(+) [RHEA:24292]
Step 1 of 4: amino-acid N-acetyltransferase (EC 2.3.1.1); glutamate N-acetyltransferase (EC 2.3.1.35). Genes: L198_02002 (A0A1E3JWW4)
  L-glutamate + acetyl-CoA = N-acetyl-L-glutamate + CoA + H(+) [RHEA:24292]
  N(2)-acetyl-L-ornithine + L-glutamate = N-acetyl-L-glutamate + L-ornithine [RHEA:15349]

Not placed at a step:
Other members. Genes: L198_07516 (A0A1E3IAU5), L198_04461 (A0A1E3J4S9), L198_03387 (A0A1E3JF87)
